Organism: Thalassobaculum litoreum DSM 18839. Proteins placed by automatic annotation (unreviewed entries).

Sub-pathway: glycine from L-serine
Step 1 of 1: glycine hydroxymethyltransferase (EC 2.1.2.1). Genes: glyA (SAMN05660686_00268, A0A8G2BE45)
  (6R)-5,10-methylene-5,6,7,8-tetrahydrofolate + glycine + H2O = (6S)-5,6,7,8-tetrahydrofolate + L-serine [RHEA:15481]

Pathway: glycine biosynthesis (amino-acid biosynthesis) in Thalassobaculum litoreum DSM 18839.
